Polypeptide chain elongation in Gossypium laxum

Class: Protein biosynthesis. Proteins placed by automatic annotation (unreviewed entries).

Other members. Genes: Golax_013308 (A0A7J8ZR90)
